# N-acylglucosamine 2-epimerase (RENBP, UniProt Q2KIS1)

Organism: Bos taurus
EC: 5.1.3.8
Copies in the complex: 2

## Reactions catalysed
N-Acetyl-D-glucosamine <=> N-Acetylmannosamine

## Function
Catalyzes the interconversion of N-acetylglucosamine to N-acetylmannosamine. Binds to renin forming a protein complex called high molecular weight (HMW) renin and inhibits renin activity. Involved in the N-glycolylneuraminic acid (Neu5Gc) degradation pathway (By similarity).